Organism: Mandrillus leucophaeus. Proteins placed by automatic annotation (unreviewed entries).

Member: Delta(14)-sterol reductase (EC 1.3.1.70). Genes: ENSMLEG00000030506.1 (A0A2K5YAT2), ENSMLEG00000039473.1 (A0A2K5ZRX7)
  4,4-dimethyl-5alpha-cholesta-8,24-dien-3beta-ol + NADP(+) = 4,4-dimethyl-5alpha-cholesta-8,14,24-trien-3beta-ol + NADPH + H(+) [RHEA:18561]
  5alpha-cholest-8,14-dien-3beta-ol + NADPH + H(+) = 5alpha-cholest-8-en-3beta-ol + NADP(+) [RHEA:46456]
  4,4-dimethyl-8,14-cholestadien-3beta-ol + NADPH + H(+) = 4,4-dimethyl-5alpha-cholest-8-en-3beta-ol + NADP(+) [RHEA:46812]
Member: diphosphomevalonate decarboxylase (EC 4.1.1.33). Genes: ENSMLEG00000035354.1 (A0A2K5Z3E4)
  (R)-5-diphosphomevalonate + ATP = isopentenyl diphosphate + ADP + CO2 + phosphate [RHEA:23732]
Member: 7-dehydrocholesterol reductase (EC 1.3.1.21); cholesterol-5,6-oxide hydrolase (EC 3.3.2.11). Genes: ENSMLEG00000028930.1 (A0A2K5Y1U6)
  cholesterol + NADP(+) = 7-dehydrocholesterol + NADPH + H(+) [RHEA:23984]
  7-dehydrodesmosterol + NADPH + H(+) = desmosterol + NADP(+) [RHEA:46740]
  5,6alpha-epoxy-5alpha-cholestan-3beta-ol + H2O = 5alpha-cholestane-3beta,5,6beta-triol [RHEA:11964]
  5,6beta-epoxy-5beta-cholestan-3beta-ol + H2O = 5alpha-cholestane-3beta,5,6beta-triol [RHEA:15113]
Member: Delta(14)-sterol reductase (EC 1.3.1.70). Genes: ENSMLEG00000039473.1 (A0A2K5ZRW8)
  4,4-dimethyl-8,14-cholestadien-3beta-ol + NADPH + H(+) = 4,4-dimethyl-5alpha-cholest-8-en-3beta-ol + NADP(+) [RHEA:46812]
  5alpha-cholest-8,14-dien-3beta-ol + NADPH + H(+) = 5alpha-cholest-8-en-3beta-ol + NADP(+) [RHEA:46456]
  4,4-dimethyl-5alpha-cholesta-8,24-dien-3beta-ol + NADP(+) = 4,4-dimethyl-5alpha-cholesta-8,14,24-trien-3beta-ol + NADPH + H(+) [RHEA:18561]

Pathway: cholesterol biosynthesis (steroid biosynthesis) in Mandrillus leucophaeus.
